Fatty acid elongation in Streptomyces parvulus
Subsystem of KBase model GCF_001660045.1, a genome-scale metabolic model of Streptomyces parvulus. It holds 17 reactions and 23 genes.
The model file names no subsystems; reactions are grouped by the subsystem or pathway that their identifiers have in BiGG, VMH, KEGG or MetaCyc, so a group may be only a fragment of its pathway.

1. (S)-3-Hydroxyhexadecanoyl-CoA:NAD+ oxidoreductase, EC 1.1.1.211, 1.1.1.35
   NAD + (S)-3-Hydroxyhexadecanoyl-CoA ⇌ NADH + H+ + 3-Oxopalmitoyl-CoA  (cytosol)
   Genes: Spa2297_RS22755 and Spa2297_RS32700 and Spa2297_RS25335 and Spa2297_RS26945 and Spa2297_RS06120 and Spa2297_RS28035 and Spa2297_RS03260 and Spa2297_RS03255

2. myristoyl-CoA:acetylCoA C-myristoyltransferase, EC 2.3.1.155, 2.3.1.16
   Acetyl-CoA + Myristoyl-CoA ⇌ CoA + 3-Oxopalmitoyl-CoA  (cytosol)
   Genes: Spa2297_RS13370 and Spa2297_RS18895 and Spa2297_RS04865 and Spa2297_RS25340 and Spa2297_RS28030 and Spa2297_RS22825

3. Hexanoyl-CoA:acetyl-CoA C-acyltransferase, EC 2.3.1.16
   Acetyl-CoA + Hexanoyl-CoA ⇌ CoA + 3-Oxooctanoyl-CoA  (cytosol)
   Genes: Spa2297_RS13370 and Spa2297_RS18895 and Spa2297_RS04865 and Spa2297_RS25340 and Spa2297_RS28030 and Spa2297_RS22825

4. (S)-Hydroxyoctanoyl-CoA:NAD+ oxidoreductase, EC 1.1.1.211, 1.1.1.35
   NAD + (S)-Hydroxyoctanoyl-CoA ⇌ NADH + H+ + 3-Oxooctanoyl-CoA  (cytosol)
   Genes: Spa2297_RS22755 and Spa2297_RS32700 and Spa2297_RS25335 and Spa2297_RS26945 and Spa2297_RS03260 and Spa2297_RS28035 and Spa2297_RS06120 and Spa2297_RS03255

5. (S)-Hydroxydecanoyl-CoA hydro-lyase, EC 4.2.1.17, 4.2.1.74
   (S)-Hydroxydecanoyl-CoA ⇌ H2O + (2E)-Decenoyl-CoA  (cytosol)
   Genes: Spa2297_RS28100 and Spa2297_RS23075 and Spa2297_RS33695 and Spa2297_RS25130 and chcB and Spa2297_RS25335 and Spa2297_RS07340 and Spa2297_RS32035 and Spa2297_RS33840

6. (S)-3-Hydroxydodecanoyl-CoA hydro-lyase, EC 4.2.1.17, 4.2.1.74
   (S)-3-Hydroxydodecanoyl-CoA ⇌ H2O + (2E)-Dodecenoyl-CoA  (cytosol)
   Genes: Spa2297_RS28100 and Spa2297_RS23075 and Spa2297_RS33695 and Spa2297_RS25130 and chcB and Spa2297_RS25335 and Spa2297_RS07340 and Spa2297_RS32035 and Spa2297_RS33840

7. (S)-3-Hydroxytetradecanoyl-CoA:NAD+ oxidoreductase, EC 1.1.1.211, 1.1.1.35
   NAD + (S)-3-Hydroxytetradecanoyl-CoA ⇌ NADH + H+ + 3-Oxotetradecanoyl-CoA  (cytosol)
   Genes: Spa2297_RS22755 and Spa2297_RS32700 and Spa2297_RS25335 and Spa2297_RS26945 and Spa2297_RS06120 and Spa2297_RS28035 and Spa2297_RS03260 and Spa2297_RS03255

8. Lauroyl-CoA:acetyl-CoA C-acyltransferase, EC 2.3.1.16
   Acetyl-CoA + Lauroyl-CoA ⇌ CoA + 3-Oxotetradecanoyl-CoA  (cytosol)
   Genes: Spa2297_RS13370 and Spa2297_RS18895 and Spa2297_RS04865 and Spa2297_RS25340 and Spa2297_RS28030 and Spa2297_RS22825

9. (S)-3-Hydroxyhexadecanoyl-CoA hydro-lyase, EC 4.2.1.17, 4.2.1.74
   (S)-3-Hydroxyhexadecanoyl-CoA ⇌ H2O + (2E)-Hexadecenoyl-CoA  (cytosol)
   Genes: Spa2297_RS28100 and Spa2297_RS23075 and Spa2297_RS33695 and Spa2297_RS25130 and chcB and Spa2297_RS25335 and Spa2297_RS07340 and Spa2297_RS32035 and Spa2297_RS33840

10. (S)-Hydroxydecanoyl-CoA:NAD+ oxidoreductase, EC 1.1.1.211, 1.1.1.35
   NAD + (S)-Hydroxydecanoyl-CoA ⇌ NADH + H+ + 3-Oxodecanoyl-CoA  (cytosol)
   Genes: Spa2297_RS22755 and Spa2297_RS32700 and Spa2297_RS25335 and Spa2297_RS03260 and Spa2297_RS06120 and Spa2297_RS28035 and Spa2297_RS26945 and Spa2297_RS03255

11. Octanoyl-CoA:acetyl-CoA C-acyltransferase, EC 2.3.1.16
   Acetyl-CoA + Octanoyl-CoA ⇌ CoA + 3-Oxodecanoyl-CoA  (cytosol)
   Genes: Spa2297_RS13370 and Spa2297_RS04865 and Spa2297_RS18895 and Spa2297_RS25340 and Spa2297_RS28030 and Spa2297_RS22825

12. (S)-Hydroxyoctanoyl-CoA hydro-lyase, EC 4.2.1.17, 4.2.1.74
   (S)-Hydroxyoctanoyl-CoA ⇌ H2O + (2E)-Octenoyl-CoA  (cytosol)
   Genes: Spa2297_RS28100 and Spa2297_RS23075 and Spa2297_RS33695 and Spa2297_RS25130 and chcB and Spa2297_RS25335 and Spa2297_RS07340 and Spa2297_RS32035 and Spa2297_RS33840

13. Decanoyl-CoA:acetyl-CoA C-acyltransferase, EC 2.3.1.16
   Acetyl-CoA + Decanoyl-CoA ⇌ CoA + 3-Oxododecanoyl-CoA  (cytosol)
   Genes: Spa2297_RS13370 and Spa2297_RS04865 and Spa2297_RS18895 and Spa2297_RS25340 and Spa2297_RS28030 and Spa2297_RS22825

14. (S)-3-Hydroxydodecanoyl-CoA:NAD+ oxidoreductase, EC 1.1.1.211, 1.1.1.35
   NAD + (S)-3-Hydroxydodecanoyl-CoA ⇌ NADH + H+ + 3-Oxododecanoyl-CoA  (cytosol)
   Genes: Spa2297_RS22755 and Spa2297_RS32700 and Spa2297_RS25335 and Spa2297_RS03260 and Spa2297_RS06120 and Spa2297_RS28035 and Spa2297_RS26945 and Spa2297_RS03255

15. (S)-Hydroxyhexanoyl-CoA:NAD+ oxidoreductase, EC 1.1.1.211, 1.1.1.35
   NAD + (S)-Hydroxyhexanoyl-CoA ⇌ NADH + H+ + 3-Oxohexanoyl-CoA  (cytosol)
   Genes: Spa2297_RS22755 and Spa2297_RS32700 and Spa2297_RS25335 and Spa2297_RS26945 and Spa2297_RS06120 and Spa2297_RS28035 and Spa2297_RS03260 and Spa2297_RS03255

16. butanoyl-CoA:acetyl-CoA C-butanoyltransferase, EC 2.3.1.16, 2.3.1.9
   Acetyl-CoA + Butyryl-CoA ⇌ CoA + 3-Oxohexanoyl-CoA  (cytosol)
   Genes: (Spa2297_RS13370 and Spa2297_RS04865 and Spa2297_RS18895 and Spa2297_RS25340 and Spa2297_RS28030 and Spa2297_RS22825) or (Spa2297_RS13370 and Spa2297_RS28395 and Spa2297_RS04865 and Spa2297_RS18895 and Spa2297_RS28030 and Spa2297_RS22825)

17. (S)-3-Hydroxytetradecanoyl-CoA hydro-lyase, EC 4.2.1.17, 4.2.1.74
   (S)-3-Hydroxytetradecanoyl-CoA ⇌ H2O + (2E)-Tetradecenoyl-CoA  (cytosol)
   Genes: Spa2297_RS28100 and Spa2297_RS23075 and Spa2297_RS33695 and Spa2297_RS25130 and chcB and Spa2297_RS25335 and Spa2297_RS07340 and Spa2297_RS32035 and Spa2297_RS33840

Genes: Spa2297_RS22755, Spa2297_RS32700, Spa2297_RS25335, Spa2297_RS26945, Spa2297_RS06120, Spa2297_RS28035, Spa2297_RS03260, Spa2297_RS03255, Spa2297_RS13370, Spa2297_RS18895, Spa2297_RS04865, Spa2297_RS25340, Spa2297_RS28030, Spa2297_RS22825, Spa2297_RS28100, Spa2297_RS23075, Spa2297_RS33695, Spa2297_RS25130, chcB, Spa2297_RS07340, Spa2297_RS32035, Spa2297_RS33840, Spa2297_RS28395